A KEGG organism pathway
Organism: Rhizoctonia solani (Eukaryotes > Fungi > Basidiomycetes > Agaricomycetes)
Derived from the reference map by orthology, which does not show that the pathway is active here.
Only part of this genome's gene assignments is listed here.

## Reactions
- trans,trans-Farnesyl diphosphate => Presqualene diphosphate. 2 trans,trans-Farnesyl diphosphate <=> Diphosphate + Presqualene diphosphate (R00702, EC 2.5.1.21). Catalysed by farnesyl-diphosphate farnesyltransferase: RhiXN_04778.
- Presqualene diphosphate => Squalene. Presqualene diphosphate + NADPH + H+ <=> Diphosphate + Squalene + NADP+ (R02872, EC 2.5.1.21). Catalysed by farnesyl-diphosphate farnesyltransferase: RhiXN_04778.
- Squalene => (S)-2,3-Epoxysqualene. Squalene + Oxygen + [Reduced NADPH---hemoprotein reductase] <=> (S)-2,3-Epoxysqualene + [Oxidized NADPH---hemoprotein reductase] + H2O (R02874, EC 1.14.14.17). Catalysed by squalene monooxygenase: RhiXN_04699.

The pathway described above: Sesquiterpenoid and triterpenoid biosynthesis - Rhizoctonia solani
KEGG pathway rsx00909
Class: Metabolism > Metabolism of terpenoids and polyketides
